Lipid metabolism > lipid-A biosynthesis > lipid-A-disaccharide synthase (LpxB)
Cucumis sativus, MapMan bin assignment (MapMan store resource 536)

Identifier: 5.6.4
Parent bin: Lipid metabolism > lipid-A biosynthesis

Genes assigned to this bin (1):
- csav3_6g015560
